Organism: Helianthus annuus
Source: MapMan bin assignment (PLAZA 5.0)

Genes assigned to this bin (2):
- HanXRQChr08g0210911
- HanXRQChr01g0021501

MapMan bin: Protein homeostasis > ubiquitin-proteasome system > ubiquitin-fold protein conjugation > ubiquitin conjugation (ubiquitylation) > ubiquitin-ligase E3 activities > RING-domain E3 ligase activities > E3 ubiquitin ligase (SNIPER)
Identifier: 19.2.2.1.4.3.9
Parent bin: Protein homeostasis > ubiquitin-proteasome system > ubiquitin-fold protein conjugation > ubiquitin conjugation (ubiquitylation) > ubiquitin-ligase E3 activities > RING-domain E3 ligase activities
